Pyrimidine salvage in Candidatus Azobacteroides pseudotrichonymphae genomovar. CFP2 CfPt1-2

Genome GCF_000010645.1 (Bacteroidota); 1 of 11 orthologous groups present.

- NrdA, Ribonucleotide reductase alpha subunit (COG0209; EC 1.17.4.1): CFPG_RS03595 (WP_012573646.1, 867 aa)
Not found in this genome: Cdd (COG0295), SsnA (COG0402), Upp (COG0035), PyrR (COG2065), Udk (COG0572), DeoA (COG0213), NrdB (COG0208), Tdk (COG1435), Udp (COG2820), URH1 (COG1957)
